A KEGG organism pathway
Organism: Syngnathus scovelli (Gulf pipefish) (Eukaryotes > Animals > Fishes > other Teleostei)
Derived from the reference map by orthology, which does not show that the pathway is active here.

Interactions and regulation (reference wiring, genes placed by orthology):
- rspo1/rspo2/rspo3 is linked to lgr4/lgr6 (relation type not given).
- rspo1/rspo2/rspo3 inhibits 125982295 [RNF43] and znrf3.
- znrf3 inhibits fzd2 group (fzd2, fzd3b, fzd3a, fzd4, fzd5, fzd8a, fzd6, fzd7a, fzd9b, fzd10, 125984990 [FZD5_8], 125988526 [FZD1_7]).
- fzd2 group acts indirectly on dvl2/125985485 [DVL]/125987924 [DVL].
- dvl2/125985485 [DVL]/125987924 [DVL] inhibits gsk3ba.
- dvl2/125985485 [DVL]/125987924 [DVL] binds csnk2a2a group (csnk2a2a, csnk2a2b, csnk2a4, csnk2b, 125975568 [CSNK2A]).
- gsk3ba binds gbp.
- gsk3ba inhibits ctnnb1/125987359 [CTNNB1] by phosphorylation.
- gbp binds dvl2/125985485 [DVL]/125987924 [DVL].
- ctnnb1/125987359 [CTNNB1] activates tcf7 group (tcf7, tcf7l1b, tcf7l2, lef1).
- tcf7 group induces expression of myca, jun/june/125984729 [JUN], ccnd2a group (ccnd2a, ccndx, ccnd3, 137839529 [CCND2]) and ppardb.
- 125982295 [RNF43] inhibits fzd2 group.
- 125988018 [PORCN]/125988189 [PORCN] activates wnt2 group (wnt2, wnt2ba, wnt4b, wnt4, wnt5b, wnt6b, wnt7bb, wnt7aa, wnt9b, wnt9a, wnt10a, wnt10b, wnt11, wnt16, wnt1, 125987944 [WNT2], 125988925 [WNT5], 125992188 [WNT7]).
- wnt2 group activates fzd2 group and lrp6.
- lrp6 binds fzd2 group.
- dand5 inhibits wnt2 group.
- notum2/notum1a inhibits wnt2 group.
- serpinf1 inhibits lrp6.
- sfrp1a group (sfrp1a, sfrp2l, frzb, 125968384 [SFRP2]) inhibits wnt2 group and fzd2 group.
- cxxc4/125992618 [IDAX] inhibits dvl2/125985485 [DVL]/125987924 [DVL].
- prkacab group (prkacab, prkacba, prkacbb, 125983880 [PKA]) binds psen1.
- prkacab group inhibits gsk3ba.
- prkacab group phosphorylates ctnnb1/125987359 [CTNNB1].
- psen1 activates ctnnb1/125987359 [CTNNB1].
- csnk1a1 binds axin1/125968987 [AXIN1] and ctnnb1/125987359 [CTNNB1].
- axin1/125968987 [AXIN1] binds csnk1e/125984142 [CSNK1E], dvl2/125985485 [DVL]/125987924 [DVL], gsk3ba, apc2/apc and ctnnb1/125987359 [CTNNB1].
- apc2/apc binds ctnnb1/125987359 [CTNNB1] and dvl2/125985485 [DVL]/125987924 [DVL].
- lzts2a/125990872 [LZTS2] inhibits ctnnb1/125987359 [CTNNB1].
- map3k7/125981195 [MAP3K7] phosphorylates nlk2/nlk1.
- nlk2/nlk1 inhibits tcf7 group by phosphorylation.
- sirt1 inhibits ctnnb1/125987359 [CTNNB1].
- chd8 inhibits ctnnb1/125987359 [CTNNB1].
- ruvbl1 binds tcf7 group and ctnnb1/125987359 [CTNNB1].
- smad4a/smad10a/125994639 [SMAD4] activates tcf7 group.
- crebbpa group (crebbpa, crebbpb, ep300b, 125991239 [EP300]) binds tcf7 group.
- 125976164 [DKK1_2_4] inhibits lrp6.
- sost inhibits lrp6.
- bambia activates lrp6 and fzd2 group by binding.
- bambia activates dvl2/125985485 [DVL]/125987924 [DVL].
- apcdd1l/125985006 [APCDD1] inhibits wnt2 group and lrp6.
- nkd1/nkd2b activates dvl2/125985485 [DVL]/125987924 [DVL].
- nkd1/nkd2b inhibits dvl2/125985485 [DVL]/125987924 [DVL].
- dvl2/125985485 [DVL]/125987924 [DVL] acts indirectly on rac3b/125983224 [RAC1]/125991571 [RAC1].
- dvl2/125985485 [DVL]/125987924 [DVL] binds 125974153 [VANGL]/125988143 [VANGL] and prickle1a group (prickle1a, prickle2b, prickle3, prickle1b, 125988446 [PRICKLE]).
- prickle1a group binds 125974153 [VANGL]/125988143 [VANGL].
- rac3b/125983224 [RAC1]/125991571 [RAC1] activates mapk8a group (mapk8a, mapk10, mapk9, mapk8b).
- senp2 inhibits dvl2/125985485 [DVL]/125987924 [DVL].
- 125990249 [TP53] acts indirectly on siah1.
- siah1 binds cacybp and ctnnb1/125987359 [CTNNB1].
- cacybp binds skp1.
- skp1 binds tbl1x/125984600 [TBL1].
- tbl1x/125984600 [TBL1] binds apc2/apc.
- tbl1x/125984600 [TBL1] ubiquitinates ctnnb1/125987359 [CTNNB1].
- apc2/apc binds skp1.
- fbxw11a ubiquitinates ctnnb1/125987359 [CTNNB1].
- fbxw11a binds skp1.
- skp1 binds 125985656 [CUL1].
- 125985656 [CUL1] binds rbx1.
- ctnnbip1 inhibits ctnnb1/125987359 [CTNNB1].
- sox17 inhibits tcf7 group.
- ctbp2a group (ctbp2a, ctbp1, ctbp2l, 125985314 [CTBP]) inhibits tcf7 group.
- tle3b group (tle3b, tle2a, tle3a, tle2b, 125994312 [GRO], 125994636 [GRO]) inhibits tcf7 group.
- ctnnd2b/ctnnd2a inhibits tcf7 group.
- rhoab group (rhoab, 125977282 [RHOA], 125977389 [RHOA], 125987693 [RHOA], 125987963 [RHOA], 125988962 [RHOA]) acts indirectly on mapk8a group.
- rhoab group dissociates from daam2/daam1a/125990693 [DAAM].
- rhoab group activates rock2a/125990297 [ROCK2].
- daam2/daam1a/125990693 [DAAM] binds dvl2/125985485 [DVL]/125987924 [DVL].
- wnt11 activates fzd2 group.
- fzd2 group binds gpc4, ror1/ror2 and ryk.
- invs binds dvl2/125985485 [DVL]/125987924 [DVL].
- wnt5b/125988925 [WNT5] activates fzd2 group.
- fzd2 group acts indirectly on plcb1 group (plcb1, plcb2, plcb3, plcb1l, 125990539 [PLCB]).
- plcb1 group is linked to camk2d2 group (camk2d2, camk2g2, camk2a, camk2b1, 125991165 [CAMK2]), ppp3cca group (ppp3cca, ppp3r1b, ppp3r1a, 125979491 [PPP3C], 125981820 [PPP3C], 125981875 [PPP3C], 125982513 [PPP3C]) and prkcaa group (prkcaa, prkcab, prkcg, 125969131 [PRKCB], 125983525 [PRKCB]) via Calcium cation.
- ppp3cca group dephosphorylates nfatc1 group (nfatc1, nfatc2a, nfatc3a, nfatc4, 125975034 [NFATC1], 125977380 [NFATC2]).

Genes:
- 125988018: protein-serine O-palmitoleoyltransferase porcupine-like isoform X1 [K00181; EC 2.3.1.250]
- 125988189: protein-serine O-palmitoleoyltransferase porcupine-like isoform X1 [K00181; EC 2.3.1.250]
- wnt2 (125970857): wingless-type MMTV integration site family, member 2 [K00182]
- wnt2ba (125976697): wingless-type MMTV integration site family, member 2 [K00182]
- 125987944: wingless-type MMTV integration site family, member 2 [K00182]
- wnt4b (125975755): wingless-type MMTV integration site family, member 4 [K00408]
- wnt4 (125977754): wingless-type MMTV integration site family, member 4 [K00408]
- 125988925: wingless-type MMTV integration site family, member 5 [K00444]
- wnt5b (125992527): wingless-type MMTV integration site family, member 5 [K00444]
- wnt6b (125973797): wingless-type MMTV integration site family, member 6 [K00445]
- wnt7bb (125971310): wingless-type MMTV integration site family, member 7 [K00572]
- wnt7aa (125988102): wingless-type MMTV integration site family, member 7 [K00572]
- 125992188: wingless-type MMTV integration site family, member 7 [K00572]
- wnt9b (125983769): wingless-type MMTV integration site family, member 9 [K01064]
- wnt9a (125984676): wingless-type MMTV integration site family, member 9 [K01064]
- wnt10a (125973461): wingless-type MMTV integration site family, member 10 [K01357]
- wnt10b (125988857): wingless-type MMTV integration site family, member 10 [K01357]
- wnt11 (125982701): wingless-type MMTV integration site family, member 11 [K01384]
- wnt16 (125992460): wingless-type MMTV integration site family, member 16 [K01558]
- dand5 (125968893): cerberus 1 [K01645]
- apc2 (125974907): adenomatous polyposis coli protein 2 [K02085]
- apc (125979478): adenomatous polyposis coli protein [K02085]
- ctnnb1 (125974642): catenin beta-1 isoform X1 [K02105]
- 125987359: catenin beta-1-like [K02105]
- 125968987: axin-1 isoform X1 [K02157]
- axin1 (125984017): axin-1 isoform X1 [K02157]
- 125976164: dickkopf-related protein 2-like [K02165]
- sfrp1a (125965731): secreted frizzled-related protein 1 [K02166]
- 125968384: secreted frizzled-related protein 2 [K02176]
- sfrp2l (125972756): secreted frizzled-related protein 2 [K02176]
- fzd2 (125983848): frizzled 2 [K02235]
- fzd3b (125967759): frizzled 3 [K02329]
- fzd3a (125990128): frizzled 3 [K02329]
- 125985485: segment polarity protein dishevelled homolog DVL-3 isoform X1 [K02353]
- 125987924: segment polarity protein dishevelled homolog DVL-1 isoform X1 [K02353]
- dvl2 (125990199): segment polarity protein dishevelled homolog DVL-2 [K02353]
- fzd4 (125972236): frizzled-4 isoform X1 [K02354]
- fzd5 (125973485): frizzled 5/8 [K02375]
- 125984990: frizzled 5/8 [K02375]
- fzd8a (125985896): frizzled 5/8 [K02375]
- fzd6 (125975332): frizzled 6 [K02376]
- fzd7a (125973327): frizzled 1/7 [K02432]
- 125988526: frizzled 1/7 [K02432]
- tcf7 (125982336): transcription factor 7 isoform X1 [K02620]
- prkcaa (125968359): protein kinase C, alpha, a isoform X1 [K02677; EC 2.7.11.13]
- prkcab (125983214): protein kinase C alpha type [K02677; EC 2.7.11.13]
- fzd9b (125972406): frizzled-9b [K02842]
- fzd10 (125993617): frizzled-10 [K02842]
- lrp6 (125991920): low density lipoprotein receptor-related protein 5/6 [K03068]
- gsk3ba (125973453): glycogen synthase kinase-3 beta isoform X1 [K03083; EC 2.7.11.26]
- skp1 (125982419): S-phase kinase-associated protein 1 [K03094]
- gbp (125975295): frequently rearranged in advanced T-cell lymphomas 2 [K03096]
- csnk2a2a (125967094): casein kinase 2, alpha prime polypeptide a isoform X1 [K03097; EC 2.7.11.1]
- csnk2a2b (125970346): casein kinase II subunit alpha' [K03097; EC 2.7.11.1]
- 125975568: casein kinase II subunit alpha [K03097; EC 2.7.11.1]
- csnk2a4 (125976978): casein kinase II subunit alpha [K03097; EC 2.7.11.1]
- csnk2b (125986603): casein kinase II subunit beta [K03115]
- wnt1 (125988856): wingless-type MMTV integration site family, member 1 [K03209]
- nkd1 (125967612): naked cuticle [K03213]
- nkd2b (125974908): naked cuticle [K03213]
- cxxc4 (125969045): CXXC-type zinc finger protein 4 isoform X1 [K03344]
- 125992618: uncharacterized protein LOC125992618 [K03344]
- senp2 (125981001): sentrin-specific protease 2 isoform X1 [K03345; EC 3.4.22.68]
- 125985656: cullin-1 [K03347]
- fbxw11a (125993559): F-box and WD repeat domain-containing 11-A isoform X1 [K03362]
- rbx1 (125984196): E3 ubiquitin-protein ligase RBX1 [K03868; EC 2.3.2.32]
- lgr4 (125967658): leucine-rich repeat-containing G protein-coupled receptor 4 [K04309]
- prkacab (125968895): cAMP-dependent protein kinase catalytic subunit alpha [K04345; EC 2.7.11.11]
- prkacba (125969625): protein kinase, cAMP-dependent, catalytic, beta a isoform X1 [K04345; EC 2.7.11.11]
- 125983880: cAMP-dependent protein kinase catalytic subunit alpha-like isoform X1 [K04345; EC 2.7.11.11]
- prkacbb (125985301): protein kinase, cAMP-dependent, catalytic, beta b isoform X1 [K04345; EC 2.7.11.11]
- ppp3cca (125965705): protein phosphatase 3, catalytic subunit, gamma isozyme, a isoform X1 [K04348; EC 3.1.3.16]
- 125979491: serine/threonine-protein phosphatase 2B catalytic subunit gamma isoform isoform X1 [K04348; EC 3.1.3.16]
- 125981820: protein phosphatase 3 catalytic subunit alpha isoform X1 [K04348; EC 3.1.3.16]
- 125981875: protein phosphatase 3 catalytic subunit alpha isoform X1 [K04348; EC 3.1.3.16]
- 125982513: protein phosphatase 3 catalytic subunit alpha isoform X1 [K04348; EC 3.1.3.16]
- myca (125986048): transcriptional regulator Myc-A [K04377]
- 125983224: ras-related C3 botulinum toxin substrate 1 isoform X1 [K04392]
- 125991571: ras-related C3 botulinum toxin substrate 1-like [K04392]
- 125981195: mitogen-activated protein kinase kinase kinase 7-like [K04427; EC 2.7.11.25]
- map3k7 (125990588): mitogen-activated protein kinase kinase kinase 7 isoform X1 [K04427; EC 2.7.11.25]
- mapk8a (125978334): mitogen-activated protein kinase 8 isoform X1 [K04440; EC 2.7.11.24]
- mapk10 (125980080): mitogen-activated protein kinase 10 isoform X1 [K04440; EC 2.7.11.24]
- mapk9 (125983268): mitogen-activated protein kinase 9 [K04440; EC 2.7.11.24]
- mapk8b (125990945): mitogen-activated protein kinase 8 isoform X1 [K04440; EC 2.7.11.24]
- 125975034: nuclear factor of activated T-cells, cytoplasmic 1-like isoform X1 [K04446]
- nfatc1 (125986526): nuclear factor of activated T-cells, cytoplasmic 1 [K04446]
- jun (125976226): transcription factor AP-1 [K04448]
- june (125979215): junE proto-oncogene, AP-1 transcription factor subunit [K04448]
- 125984729: transcription factor Jun-like [K04448]
- 125990249: cellular tumor antigen p53 [K04451]
- nlk2 (125972238): serine/threonine-protein kinase NLK isoform X1 [K04468; EC 2.7.11.24]
- nlk1 (125983370): nemo-like kinase, type 1 [K04468; EC 2.7.11.24]
- tcf7l1b (125993929): transcription factor 7-like 1-B isoform X1 [K04490]
- tcf7l2 (125991191): transcription factor 7-like 2 isoform X1 [K04491]
- lef1 (125969039): lymphoid enhancer-binding factor 1 isoform X1 [K04492]
- ctnnbip1 (125988626): beta-catenin-interacting protein 1 (inhibitor of beta-catenin and Tcf-4) [K04493]
- chd8 (125984511): chromodomain helicase DNA binding protein 8 [K04494; EC 5.6.2.-]
- sox17 (125985648): transcription factor SOX-17 [K04495]
- ctbp2a (125978925): C-terminal-binding protein 2a isoform X1 [K04496; EC 1.1.1.428]
- ctbp1 (125983235): C-terminal-binding protein 1 isoform X1 [K04496; EC 1.1.1.428]
- 125985314: C-terminal-binding protein 1 isoform X1 [K04496; EC 1.1.1.428]
- ctbp2l (125991429): C-terminal binding protein 2, like isoform X1 [K04496; EC 1.1.1.428]
- tle3b (125967038): transducin-like enhancer protein 3-B isoform X1 [K04497]
- tle2a (125968404): transducin-like enhancer protein 2a isoform X1 [K04497]
- tle3a (125970495): transducin-like enhancer protein 3-A isoform X1 [K04497]
- tle2b (125976269): transducin-like enhancer protein 4 isoform X1 [K04497]
- 125994312: transducin-like enhancer protein 4 isoform X1 [K04497]
- 125994636: transducin-like enhancer protein 1 isoform X1 [K04497]
- crebbpa (125969243): CREB-binding protein isoform X1 [K04498; EC 2.3.1.48]
- crebbpb (125983465): CREB binding protein b [K04498; EC 2.3.1.48]
- ep300b (125984082): histone acetyltransferase p300 isoform X1 [K04498; EC 2.3.1.48]
- 125991239: histone acetyltransferase p300-like isoform X1 [K04498; EC 2.3.1.48]
- ruvbl1 (125977815): ruvB-like 1 [K04499; EC 5.6.2.4]
- smad4a (125979642): mothers against decapentaplegic homolog 4a isoform X1 [K04501]
- smad10a (125987164): mothers against decapentaplegic homolog 4 isoform X1 [K04501]
- 125994639: mothers against decapentaplegic homolog 4-like [K04501]
- ppardb (125988915): peroxisome proliferator-activated receptor delta b isoform X1 [K04504]
- psen1 (125981025): presenilin 1 [K04505; EC 3.4.23.-]
- siah1 (125970549): E3 ubiquitin-protein ligase Siah1 [K04506; EC 2.3.2.27]
- cacybp (125984766): calcyclin binding protein [K04507]
- tbl1x (125973635): transducin (beta)-like 1 [K04508]
- 125984600: transducin (beta)-like 1 [K04508]
- 125974153: vang-like protein 1 [K04510]
- 125988143: vang-like protein 1 isoform X3 [K04510]
- prickle1a (125970830): prickle [K04511]
- prickle2b (125977039): prickle [K04511]
- prickle3 (125987793): prickle [K04511]
- 125988446: prickle [K04511]
- prickle1b (125992436): prickle [K04511]
- daam2 (125980512): disheveled-associated activator of morphogenesis 2-like isoform X1 [K04512]
- daam1a (125981192): disheveled-associated activator of morphogenesis 1 isoform X1 [K04512]
- 125990693: disheveled-associated activator of morphogenesis 1-like isoform X1 [K04512]
- 125977282: rho-related GTP-binding protein RhoA-B [K04513]
- 125977389: rho-related GTP-binding protein RhoA-D isoform X1 [K04513]
- 125987693: rho-related GTP-binding protein RhoA-C-like [K04513]
- 125987963: rho-related GTP-binding protein RhoA-D-like isoform X1 [K04513]
- 125988962: transforming protein RhoA-like [K04513]
- rhoab (125989406): rho-related GTP-binding protein RhoA-B [K04513]
- camk2d2 (125969501): calcium/calmodulin-dependent protein kinase type II delta 2 chain isoform X1 [K04515; EC 2.7.11.17]
- camk2g2 (125978783): calcium/calmodulin-dependent protein kinase type II subunit gamma isoform X1 [K04515; EC 2.7.11.17]
- camk2a (125981777): calcium/calmodulin-dependent protein kinase type II subunit alpha isoform X1 [K04515; EC 2.7.11.17]
- 125991165: calcium/calmodulin-dependent protein kinase type II subunit gamma-like isoform X1 [K04515; EC 2.7.11.17]
- camk2b1 (125994048): calcium/calmodulin-dependent protein kinase (CaM kinase) II beta 1 isoform X1 [K04515; EC 2.7.11.17]
- celsr1a (125992201): cadherin EGF LAG seven-pass G-type receptor 1 [K04600]
- celsr2 (125977227): cadherin EGF LAG seven-pass G-type receptor 2 [K04601]
- celsr3 (125988154): cadherin EGF LAG seven-pass G-type receptor 3 [K04602]
- ror1 (125966561): inactive tyrosine-protein kinase transmembrane receptor ROR1 [K05122; EC 2.7.10.1]
- ror2 (125979805): tyrosine-protein kinase transmembrane receptor ROR2 [K05123; EC 2.7.10.1]
- ryk (125970564): tyrosine-protein kinase RYK [K05128; EC 2.7.10.1]
- plcb1 (125978090): 1-phosphatidylinositol 4,5-bisphosphate phosphodiesterase beta-1 [K05858; EC 3.1.4.11]
- plcb2 (125981156): 1-phosphatidylinositol 4,5-bisphosphate phosphodiesterase beta-2 isoform X2 [K05858; EC 3.1.4.11]
- plcb3 (125990498): 1-phosphatidylinositol 4,5-bisphosphate phosphodiesterase beta-3 isoform X1 [K05858; EC 3.1.4.11]
- plcb1l (125990538): 1-phosphatidylinositol 4,5-bisphosphate phosphodiesterase beta-1 isoform X1 [K05858; EC 3.1.4.11]
- 125990539: 1-phosphatidylinositol 4,5-bisphosphate phosphodiesterase beta-4-like isoform X1 [K05858; EC 3.1.4.11]
- ppp3r1b (125968522): calcineurin subunit B type 1b [K06268]
- ppp3r1a (125978974): calcineurin subunit B type 1 [K06268]
- rac3b (125991053): ras-related C3 botulinum toxin substrate 3b [K07861]
- gpc4 (125980663): glypican 4 [K08110]
- lgr6 (125988025): leucine-rich repeat-containing G protein-coupled receptor 6 [K08399]
- csnk1a1 (125988869): casein kinase I isoform X1 [K08957; EC 2.7.11.1]
- 125984142: casein kinase I [K08960; EC 2.7.11.1]
- csnk1e (125991359): casein kinase I [K08960; EC 2.7.11.1]
- ccnd2a (125970452): G1/S-specific cyclin-D2 [K10151]
- ccndx (125984074): G1/S-specific cyclin-D2 [K10151]
- 137839529: G1/S-specific cyclin-D2 [K10151]
- ccnd3 (125977269): G1/S-specific cyclin-D3 [K10152]
- bambia (125985707): BMP and activin membrane-bound inhibitor [K10162]
- sirt1 (125978801): NAD-dependent protein deacetylase sirtuin-1 [K11411; EC 2.3.1.286]
- 125982295: E3 ubiquitin-protein ligase RNF43 isoform X1 [K15694; EC 2.3.2.27]
- znrf3 (125993997): E3 ubiquitin-protein ligase znrf3 isoform X1 [K16273; EC 2.3.2.27]
- sost (125991771): sclerostin [K16834]
- 125977380: nuclear factor of activated T-cells, cytoplasmic 2 [K17332]
- nfatc2a (125988528): nuclear factor of activated T-cells, cytoplasmic 2 isoform X1 [K17332]
- nfatc3a (125967589): nuclear factor of activated T-cells, cytoplasmic 3 isoform X1 [K17333]
- nfatc4 (125984459): nuclear factor of activated T-cells, cytoplasmic 4 [K17334]
- rock2a (125981232): rho-associated protein kinase 2 isoform X1 [K17388; EC 2.7.11.39]
- 125990297: rho-associated protein kinase 2-like isoform X1 [K17388; EC 2.7.11.39]
- rspo1 (125974692): R-spondin 1 [K19471]
- serpinf1 (125982353): pigment epithelium-derived factor [K19614]
- invs (125975354): inversin [K19626]
- 125969131: protein kinase C beta type isoform X1 [K19662; EC 2.7.11.13]
- 125983525: protein kinase C beta type-like isoform X1 [K19662; EC 2.7.11.13]
- prkcg (125975667): protein kinase C gamma type isoform X1 [K19663; EC 2.7.11.13]
- notum2 (125969339): carboxylesterase notum2 [K19882; EC 3.1.1.98]
- notum1a (125984002): palmitoleoyl-protein carboxylesterase notum1a [K19882; EC 3.1.1.98]
- ccn4a (125986910): CCN family member 4 [K22471]
- rspo2 (125975018): R-spondin 2 [K23097]
- rspo3 (125975480): R-spondin 3 [K23098]
- cby1 (125990868): protein chibby 1 [K23402]
- ctnnd2b (125985056): catenin delta-2 [K23491]
- ctnnd2a (125986178): catenin delta-2 [K23491]
- smad3a (125967049): mothers against decapentaplegic homolog 3a [K23605]
- smad3b (125971153): mothers against decapentaplegic homolog 3b isoform X1 [K23605]
- frzb (125973830): secreted frizzled-related protein 3 [K25481]
- ccdc88c (125980844): protein Daple [K25811]
- apcdd1l (125977386): protein APCDD1 [K25812]
- 125985006: protein APCDD1 [K25812]
- lzts2a (125978449): leucine zipper putative tumor suppressor 2 [K26471]
- 125990872: leucine zipper putative tumor suppressor 2 [K26471]

The pathway described above: Wnt signaling pathway - Syngnathus scovelli (Gulf pipefish)
KEGG pathway sscv04310
Class: Environmental Information Processing > Signal transduction

Wnt proteins are secreted morphogens that are required for basic developmental processes, such as cell-fate specification, progenitor-cell proliferation and the control of asymmetric cell division, in many different species and organs. There are at least three different Wnt pathways: the canonical pathway, the planar cell polarity (PCP) pathway and the Wnt/Ca2+ pathway. In the canonical Wnt pathway, the major effect of Wnt ligand binding to its receptor is the stabilization of cytoplasmic beta-catenin through inhibition of the bea-catenin degradation complex. Beta-catenin is then free to enter the nucleus and activate Wnt-regulated genes through its interaction with TCF (T-cell factor) family transcription factors and concomitant recruitment of coactivators. Planar cell polarity (PCP) signaling leads to the activation of the small GTPases RHOA (RAS homologue gene-family member A) and RAC1, which activate the stress kinase JNK (Jun N-terminal kinase) and ROCK (RHO-associated coiled-coil-containing protein kinase 1) and leads to remodelling of the cytoskeleton and changes in cell adhesion and motility. WNT-Ca2+ signalling is mediated through G proteins and phospholipases and leads to transient increases in cytoplasmic free calcium that subsequently activate the kinase PKC (protein kinase C) and CAMKII (calcium calmodulin mediated kinase II) and the phosphatase calcineurin.
